Chromatin organisation > post-translational histone modification > histone acetylation > HD1-type histone deacetylase family > class-I histone deacetylase activities > SNL-HDA19 histone deacetylase complex > associated component AFR
Manihot esculenta, MapMan bin assignment (MapMan store resource 540)

Identifier: 12.3.2.3.1.2.4
Parent bin: Chromatin organisation > post-translational histone modification > histone acetylation > HD1-type histone deacetylase family > class-I histone deacetylase activities > SNL-HDA19 histone deacetylase complex

Genes assigned to this bin (4):
- LOC110605819 (uncharacterized LOC110605819)
- LOC110614745 (uncharacterized LOC110614745)
- LOC110627537 (uncharacterized LOC110627537)
- manes.02g021500
